# Cell cycle organisation > mitosis and meiosis > chromosome segregation > kinetochore proteins > NDC80 outer kinetochore complex > component MUN/SPC24

Organism: Lotus japonicus
Source: MapMan bin assignment (PLAZA 5.0)

Genes assigned to this bin (1):
- Lj3g0014192

Identifier: 13.3.2.3.2.4
Parent bin: Cell cycle organisation > mitosis and meiosis > chromosome segregation > kinetochore proteins > NDC80 outer kinetochore complex
